A KEGG organism pathway
Organism: Quercus lobata (valley oak) (Eukaryotes > Plants > Eudicots > Beech family)
Derived from the reference map by orthology, which does not show that the pathway is active here.

## Reactions
- 2-Oxo-3-hydroxy-4-phosphobutanoate <=> O-Phospho-4-hydroxy-L-threonine. O-Phospho-4-hydroxy-L-threonine + 2-Oxoglutarate <=> 2-Oxo-3-hydroxy-4-phosphobutanoate + L-Glutamate (R05085, EC 2.6.1.52). Catalysed by phosphoserine aminotransferase: 115950715, 115995368.
- Pyridoxine phosphate => Pyridoxal phosphate. Pyridoxine phosphate + Oxygen <=> Hydrogen peroxide + Pyridoxal phosphate (R00278, EC 1.4.3.5). Catalysed by pyridoxamine 5'-phosphate oxidase: 115954549; pyridoxal 5'-phosphate synthase / NAD(P)H-hydrate epimerase: 115960291.
- D-Ribose 5-phosphate + D-Glyceraldehyde 3-phosphate + L-Glutamine => Pyridoxal phosphate. D-Ribose 5-phosphate + D-Glyceraldehyde 3-phosphate + L-Glutamine <=> Pyridoxal phosphate + L-Glutamate + 3 H2O + Orthophosphate (R10089, EC 4.3.3.6). Catalysed by pyridoxal 5'-phosphate synthase pdxS subunit: 115989616, PDX1.2 (115991722); pyridoxal 5'-phosphate synthase pdxT subunit: PDX2 (115983617).
- O-Phospho-4-hydroxy-L-threonine => 4-Hydroxy-L-threonine. O-Phospho-4-hydroxy-L-threonine + H2O <=> 4-Hydroxy-L-threonine + Orthophosphate (R05086, EC 4.2.3.1). Catalysed by threonine synthase: 115976068, 115992559.
- Pyridoxine <=> Pyridoxal. Pyridoxine + NADP+ <=> Pyridoxal + NADPH + H+ (R01708, EC 1.1.1.65). Catalysed by pyridoxine 4-dehydrogenase: PLR1 (115960697).
- Pyridoxal => Pyridoxal phosphate. ATP + Pyridoxal <=> ADP + Pyridoxal phosphate (R00174, EC 2.7.1.35). Catalysed by pyridoxine kinase: SOS4 (115968819).
- Pyridoxal phosphate => Pyridoxal. Pyridoxal phosphate + H2O <=> Pyridoxal + Orthophosphate (R00173, EC 3.1.3.74). Catalysed by pyridoxal phosphate phosphatase PHOSPHO2: 115971333, 115976141, 115988722.
- Pyridoxine <=> Pyridoxal. Pyridoxine + Oxygen <=> Pyridoxal + Hydrogen peroxide (R01711, EC 1.4.3.5). Catalysed by pyridoxamine 5'-phosphate oxidase: 115954549; pyridoxal 5'-phosphate synthase / NAD(P)H-hydrate epimerase: 115960291.
- Pyridoxine => Pyridoxine phosphate. ATP + Pyridoxine <=> ADP + Pyridoxine phosphate (R01909, EC 2.7.1.35). Catalysed by pyridoxine kinase: SOS4.
- Pyridoxine phosphate => Pyridoxine. Pyridoxine + Orthophosphate <=> Pyridoxine phosphate + H2O (R01911, EC 3.1.3.74). Catalysed by pyridoxal phosphate phosphatase PHOSPHO2: 115971333, 115976141, 115988722.
- Pyridoxamine phosphate => Pyridoxal phosphate. Pyridoxamine phosphate + H2O + Oxygen <=> Pyridoxal phosphate + Ammonia + Hydrogen peroxide (R00277, EC 1.4.3.5). Catalysed by pyridoxamine 5'-phosphate oxidase: 115954549; pyridoxal 5'-phosphate synthase / NAD(P)H-hydrate epimerase: 115960291.
- Pyridoxamine <=> Pyridoxal. Pyridoxamine + H2O + Oxygen <=> Pyridoxal + Ammonia + Hydrogen peroxide (R01710, EC 1.4.3.5). Catalysed by pyridoxamine 5'-phosphate oxidase: 115954549; pyridoxal 5'-phosphate synthase / NAD(P)H-hydrate epimerase: 115960291.
- Pyridoxamine => Pyridoxamine phosphate. ATP + Pyridoxamine <=> ADP + Pyridoxamine phosphate (R02493, EC 2.7.1.35). Catalysed by pyridoxine kinase: SOS4.
- Pyridoxamine phosphate => Pyridoxamine. Pyridoxamine + Orthophosphate <=> Pyridoxamine phosphate + H2O (R02494, EC 3.1.3.74). Catalysed by pyridoxal phosphate phosphatase PHOSPHO2: 115971333, 115976141, 115988722.

## Compounds on the reference map, across all species
Pyridoxal phosphate; L-Glutamine; D-Ribose 5-phosphate; D-Glyceraldehyde 3-phosphate; Succinate semialdehyde; Pyridoxal; Glycolaldehyde; D-Erythrose 4-phosphate; Pyridoxine; Pyridoxamine; Pyridoxine phosphate; Pyridoxamine phosphate; 4-Pyridoxate; 4-Pyridoxolactone; 2-(Acetamidomethylene)succinate; 3-Hydroxy-2-methylpyridine-5-carboxylate; 4-Phospho-D-erythronate; 2-(Hydroxymethyl)-4-oxobutanoate; 3-Hydroxy-2-methylpyridine-4,5-dicarboxylate; 2-(Hydroxymethyl)-3-(acetamidomethylene)succinate; 3-Hydroxy-4-hydroxymethyl-2-methylpyridine-5-carboxylate; 2-Methyl-3-hydroxy-5-formylpyridine-4-carboxylate; Isopyridoxal; 5-Pyridoxolactone; 2-Oxo-3-hydroxy-4-phosphobutanoate; O-Phospho-4-hydroxy-L-threonine; 4-Hydroxy-L-threonine; 2-Amino-3-oxo-4-phosphonooxybutyrate; 3-Amino-2-oxopropyl phosphate

Name of this pathway: Vitamin B6 metabolism - Quercus lobata (valley oak)
KEGG pathway qlo00750
Class: Metabolism > Metabolism of cofactors and vitamins

## Modules complete in this genome
- Pyridoxal phosphate biosynthesis, R5P + glyceraldehyde-3P + glutamine => pyridoxal-P (M00916)

## Related pathways
- Glycolysis / Gluconeogenesis; Pentose phosphate pathway; Glyoxylate and dicarboxylate metabolism; Butanoate metabolism; Thiamine metabolism
